Glycine, serine and threonine metabolism - Methanoculleus receptaculi
KEGG pathway mrc00260
Organism: Methanoculleus receptaculi (Prokaryotes > Archaea > Methanobacteriota > Methanoculleus)
Derived from the reference map by orthology, which does not show that the pathway is active here.
Class: Metabolism > Amino acid metabolism

Threonine biosynthesis, aspartate => homoserine => threonine (module M00018, partly present):
1. L-Aspartate => 4-Phospho-L-aspartate. ATP + L-Aspartate <=> ADP + 4-Phospho-L-aspartate (R00480, EC 2.7.2.4). Catalysed by aspartate kinase: R6Y96_01285.
2. 4-Phospho-L-aspartate => L-Aspartate 4-semialdehyde. L-Aspartate 4-semialdehyde + Orthophosphate + NADP+ <=> 4-Phospho-L-aspartate + NADPH + H+ (R02291, EC 1.2.1.11). Catalysed by aspartate-semialdehyde dehydrogenase: asd (R6Y96_06800).
3. L-Aspartate 4-semialdehyde <=> L-Homoserine. L-Homoserine + NAD+ <=> L-Aspartate 4-semialdehyde + NADH + H+ (R01773, EC 1.1.1.3). Catalysed by homoserine dehydrogenase: R6Y96_07350. Alternatively: L-Homoserine + NADP+ <=> L-Aspartate 4-semialdehyde + NADPH + H+ (R01775, EC 1.1.1.3). Catalysed by homoserine dehydrogenase: R6Y96_07350.
4. L-Homoserine => O-Phospho-L-homoserine. Reaction R01771. No gene is listed for this step.
5. O-Phospho-L-homoserine => L-Threonine. O-Phospho-L-homoserine + H2O <=> L-Threonine + Orthophosphate (R01466, EC 4.2.3.1). Catalysed by threonine synthase: thrC (R6Y96_09400).

Further reactions:
Glycine <=> L-Serine. 5,10-Methylenetetrahydrofolate + Glycine + H2O <=> Tetrahydrofolate + L-Serine (R00945, EC 2.1.2.1). Catalysed by glycine hydroxymethyltransferase: glyA (R6Y96_08845).
3-Phospho-D-glycerate <=> 3-Phosphonooxypyruvate. 3-Phospho-D-glycerate + NAD+ <=> 3-Phosphonooxypyruvate + NADH + H+ (R01513, EC 1.1.1.95). Catalysed by D-3-phosphoglycerate dehydrogenase / 2-oxoglutarate reductase: serA (R6Y96_08930).
Betaine aldehyde => Betaine. Betaine aldehyde + NAD+ + H2O <=> Betaine + NADH + 2 H+ (R02565, EC 1.2.1.8). Catalysed by betaine-aldehyde dehydrogenase: R6Y96_09000.
Betaine aldehyde => Betaine. Betaine aldehyde + NADP+ + H2O <=> Betaine + NADPH + 2 H+ (R02566, EC 1.2.1.8). Catalysed by betaine-aldehyde dehydrogenase: R6Y96_09000.
Dihydrolipoylprotein => Lipoylprotein. Dihydrolipoylprotein + NAD+ <=> Lipoylprotein + NADH + H+ (R03815, EC 1.8.1.4). Catalysed by dihydrolipoyl dehydrogenase: R6Y96_10150.
L-Serine => L-Tryptophan. L-Serine + Indoleglycerol phosphate <=> L-Tryptophan + D-Glyceraldehyde 3-phosphate + H2O (R02722, EC 4.2.1.20). Catalysed by tryptophan synthase alpha chain: trpA (R6Y96_01120); tryptophan synthase beta chain: trpB (R6Y96_01125); tryptophan synthase beta chain: R6Y96_01155.
2-Phospho-D-glycerate <=> 3-Phospho-D-glycerate (R01518, EC 5.4.2.12). Catalysed by 2,3-bisphosphoglycerate-independent phosphoglycerate mutase: R6Y96_04135, R6Y96_09345.
